A KEGG organism pathway
Organism: Corynebacterium endometrii (Prokaryotes > Bacteria > Actinomycetota > Corynebacterium)
Genes are placed on KEGG's reference pathway by orthology. The organism may not use every step.

[Genes]
- CENDO_01780: tRNA-Met [K14230]
- CENDO_03080: tRNA-Met [K14230]
- CENDO_08285: tRNA-Met [K14230]
- dnaK (CENDO_10360): Chaperone protein DnaK [K04043]
- groL1 (CENDO_02275): 60 kDa chaperonin 1 [K04077; EC 5.6.1.7]
- groL2 (CENDO_10070): 60 kDa chaperonin 1 [K04077; EC 5.6.1.7]

Name of this pathway: Integrated stress response (ISR) signaling pathway - Corynebacterium endometrii
KEGG pathway cee04156
Class: Cellular Processes > Cell growth and death
